Lipoprotein biosynthesis (diacylglyceryl transfer) in Paracellulophaga baltica

Class: Protein modification. Proteins placed by automatic annotation (unreviewed entries).

Member: phosphatidylglycerol--prolipoprotein diacylglyceryl transferase (EC 2.5.1.145). Genes: lgt (SAMN04487992_102165, A0A1G7E948)
  L-cysteinyl-[prolipoprotein] + a 1,2-diacyl-sn-glycero-3-phospho-(1'-sn-glycerol) = an S-1,2-diacyl-sn-glyceryl-L-cysteinyl-[prolipoprotein] + sn-glycerol 1-phosphate + H(+) [RHEA:56712]
